# Teichoic acid biosynthesis - Siccibacter colletis
KEGG pathway scol00552
Organism: Siccibacter colletis (Prokaryotes > Bacteria > Enterobacteria > Siccibacter)
Genes are placed on KEGG's reference pathway by orthology. The organism may not use every step.
Class: Metabolism > Glycan biosynthesis and metabolism

[Reactions]
di-trans,poly-cis-Undecaprenyl diphosphate => di-trans,poly-cis-Undecaprenyl phosphate. di-trans,poly-cis-Undecaprenyl diphosphate + H2O <=> di-trans,poly-cis-Undecaprenyl phosphate + Orthophosphate (R05627, EC 3.6.1.27). Catalysed by undecaprenyl-diphosphatase: bacA (KFZ77_02905); undecaprenyl-diphosphatase: ybjG (KFZ77_06265).
UDP-N-acetyl-D-glucosamine + di-trans,poly-cis-Undecaprenyl phosphate => N-Acetyl-alpha-D-glucosaminyl-diphospho-ditrans,octacis-undecaprenol. UDP-N-acetyl-D-glucosamine + di-trans,poly-cis-Undecaprenyl phosphate <=> N-Acetyl-alpha-D-glucosaminyl-diphospho-ditrans,octacis-undecaprenol + UMP (R12859, EC 2.7.8.33). Catalysed by UDP-GlcNAc:undecaprenyl-phosphate/decaprenyl-phosphate GlcNAc-1-phosphate transferase: wecA (KFZ77_19075).
